One subsystem of EMBL GEMs Microbacterium azadirachtae ARN176, a genome-scale metabolic model of Microbacterium azadirachtae ARN176: 8 reactions and 5 genes.
The model file names no subsystems; reactions are grouped by the subsystem or pathway that their identifiers have in BiGG, VMH, KEGG or MetaCyc, so a group may be only a fragment of its pathway.

1. Allantoinase, EC 3.5.2.5
   Allantoin + H2O -> Allantoate + H+  (cytosol)
   Genes: WP_045270307.1

2. Carbamate kinase, EC 2.7.2.2
   ATP + CO2 + Ammonium <-> ADP + Carbamoyl phosphate + 2 H+  (cytosol)
   Genes: WP_045273936.1

3. GLYCL 2, EC 2.1.2.10
   CO2 + 5,10-Methylenetetrahydrofolate + NADH + Ammonium -> Glycine + NAD+ + 5,6,7,8-Tetrahydrofolate  (cytosol)
   Genes: WP_045272220.1

4. Carboxylic acid dissociation
   CO2 + H2O <-> Carbonic acid  (cytosol)
   Genes: WP_045272189.1

5. Nitric oxide dioxygenase, EC 1.14.12.17
   NADH + 2 Nitric oxide + 2 O2 -> H+ + NAD+ + 2 Nitrate  (cytosol)
   Genes: WP_045270809.1

6. Nitric oxide dioxygenase, EC 1.14.12.17
   NADPH + 2 Nitric oxide + 2 O2 -> H+ + NADP+ + 2 Nitrate  (cytosol)
   Genes: WP_045270809.1

7. Nitrite Reductase (Ubiquinole-8, periplasm)
   3 Ubiquinol-8 [cytosol] + 2 H+ [periplasm] + Nitrite [periplasm] -> 3 Ubiquinone-8 [cytosol] + 2 H2O [periplasm] + Ammonium [periplasm]

8. Ureidoglycolate hydrolase, EC 3.5.3.19
   2 H+ + H2O + (-)-Ureidoglycolate -> CO2 + Glyoxylate + 2 Ammonium  (cytosol)

Genes: WP_045270307.1, WP_045273936.1, WP_045272220.1, WP_045272189.1, WP_045270809.1

Subsystem: Nitrogen metabolism